Glycerophospholipid metabolism in Mycolicibacterium flavescens

Class: Membrane lipid metabolism. Proteins placed by automatic annotation (unreviewed entries).

Member: glycerol-3-phosphate dehydrogenase [NAD(P)(+)] (EC 1.1.1.94); glycerol-3-phosphate dehydrogenase (NAD(+)) (EC 1.1.1.8). Genes: gpsA (BHQ18_22425, A0A1E3RED4), gpsA (BHQ18_01050, A0A1E3RS13)
  sn-glycerol 3-phosphate + NAD(+) = dihydroxyacetone phosphate + NADH + H(+) [RHEA:11092]
  sn-glycerol 3-phosphate + NADP(+) = dihydroxyacetone phosphate + NADPH + H(+) [RHEA:11096]
